Chorismate biosynthesis in Gluconacetobacter tumulisoli

Class: Metabolic intermediate biosynthesis. Proteins placed by automatic annotation (unreviewed entries).

Sub-pathway: chorismate from D-erythrose 4-phosphate and phosphoenolpyruvate
Step 2 of 7: 3-dehydroquinate synthase (EC 4.2.3.4); shikimate kinase (EC 2.7.1.71). Genes: aroB (HLH28_06595, A0A7W4K6F5)
  7-phospho-2-dehydro-3-deoxy-D-arabino-heptonate = 3-dehydroquinate + phosphate [RHEA:21968]
  shikimate + ATP = 3-phosphoshikimate + ADP + H(+) [RHEA:13121]
Step 3 of 7: 3-dehydroquinate dehydratase (EC 4.2.1.10). Genes: aroD (HLH28_07970, A0A7W4K700), aroQ (HLH28_11580, A0A7W4K8A6)
  3-dehydroquinate = 3-dehydroshikimate + H2O [RHEA:21096]
Step 4 of 7: shikimate dehydrogenase (NADP(+)) (EC 1.1.1.25). Genes: aroE (HLH28_04985, A0A7W4K5T6), aroE (HLH28_15735, A0A7W4PMB3)
  shikimate + NADP(+) = 3-dehydroshikimate + NADPH + H(+) [RHEA:17737]
Step 6 of 7: 3-phosphoshikimate 1-carboxyvinyltransferase (EC 2.5.1.19). Genes: aroA (HLH28_00910, A0A7W4K4A0)
  3-phosphoshikimate + phosphoenolpyruvate = 5-O-(1-carboxyvinyl)-3-phosphoshikimate + phosphate [RHEA:21256]
Step 7 of 7: chorismate synthase (EC 4.2.3.5). Genes: aroC (HLH28_02005, A0A7W4K4S7)
  5-O-(1-carboxyvinyl)-3-phosphoshikimate = chorismate + phosphate [RHEA:21020]
